Menaquinone biosynthesis in Mycetocola zhujimingii

Class: Quinol/quinone metabolism. Proteins placed by automatic annotation (unreviewed entries).

Sub-pathway: menaquinol from 1,4-dihydroxy-2-naphthoate
Step 1 of 2: 1,4-dihydroxy-2-naphthoate polyprenyltransferase (EC 2.5.1.74). Genes: menA (DF223_14305, A0A2U1TA93)
  an all-trans-polyprenyl diphosphate + 1,4-dihydroxy-2-naphthoate + H(+) = a 2-demethylmenaquinol + CO2 + diphosphate [RHEA:26478]
Step 2 of 2: demethylmenaquinone methyltransferase (EC 2.1.1.163). Genes: menG (DF223_14275, A0A2U1TAA1)
  a 2-demethylmenaquinol + S-adenosyl-L-methionine = a menaquinol + S-adenosyl-L-homocysteine + H(+) [RHEA:42640]

Not placed at a step:
Member: o-succinylbenzoate synthase (EC 4.2.1.113). Genes: menC (DF223_14330, A0A2U1TAL3)
  (1R,6R)-6-hydroxy-2-succinyl-cyclohexa-2,4-diene-1-carboxylate = 2-succinylbenzoate + H2O [RHEA:10196]
Member: 2-succinyl-5-enolpyruvyl-6-hydroxy-3-cyclohexene-1-carboxylic-acid synthase (EC 2.2.1.9). Genes: menD (DF223_14290, A0A2U1TAB2)
  isochorismate + 2-oxoglutarate + H(+) = 5-enolpyruvoyl-6-hydroxy-2-succinyl-cyclohex-3-ene-1-carboxylate + CO2 [RHEA:25593]
Member: 1,4-dihydroxy-2-naphthoyl-CoA synthase (EC 4.1.3.36). Genes: menB (DF223_14325, A0A2U1TAA5)
  2-succinylbenzoyl-CoA + H(+) = 1,4-dihydroxy-2-naphthoyl-CoA + H2O [RHEA:26562]
Other members. Genes: menC (DF223_05030, A0A2U1TFJ9)
